# Cationic antimicrobial peptide (CAMP) resistance - Agathobaculum sp. NTUH-O15-33
KEGG pathway agat01503
Organism: Agathobaculum sp. NTUH-O15-33 (Prokaryotes > Bacteria > Clostridia > Agathobaculum)
Genes are placed on KEGG's reference pathway by orthology. The organism may not use every step.
Class: Human Diseases > Drug resistance: antimicrobial

[Interactions and regulation (reference wiring, genes placed by orthology)]
RWV98_04180 [acrA]/RWV98_16735 [acrA] binds RWV98_04175 [acrB]/RWV98_16730 [acrB].

[Genes]
RWV98_03045: N-acetylmuramoyl-L-alanine amidase [K01448; EC 3.5.1.28]
RWV98_09815: N-acetylmuramoyl-L-alanine amidase [K01448; EC 3.5.1.28]
RWV98_10505: N-acetylmuramoyl-L-alanine amidase [K01448; EC 3.5.1.28]
RWV98_12660: N-acetylmuramoyl-L-alanine amidase [K01448; EC 3.5.1.28]
RWV98_15555: N-acetylmuramoyl-L-alanine amidase [K01448; EC 3.5.1.28]
RWV98_04180: efflux RND transporter periplasmic adaptor subunit [K03585]
RWV98_16735: efflux RND transporter periplasmic adaptor subunit [K03585]
RWV98_03590: trypsin-like peptidase domain-containing protein [K04771; EC 3.4.21.107]
RWV98_04175: efflux RND transporter permease subunit [K18138]
RWV98_16730: efflux RND transporter permease subunit [K18138]
